Mitochondrial pyruvate metabolism

Organism: Jatropha curcas
Source: Plant Reactome R-JCU-1119351; GO: pyruvate catabolic process (GO:0042867)

Inferred computationally, by protein orthology, from the curated rice pathway; names of forms and residue numbers follow that pathway's proteins.

Parent pathway: Generation of precursor metabolites and energy

Steps:

1. pyruvate + CoA-SH + NAD+ => acetyl-CoA + CO2 + NADH + H+
Equation: PYR + CoA-SH + NAD+ => Ac-CoA + CO2 + NADH + H+
Compartment: mitochondrial matrix
Catalysed by: PDH complex, obsolete pyruvate dehydrogenase activity
Where:
  PYR = pyruvate
  CoA-SH = coenzyme A(4-)
  Ac-CoA = acetyl-CoA(4-)
  PDH complex = complex of 12 LPD E3:FAD complex, 20 PDH E1 heterotetramer, 20 PDH E2 trimer
  LPD E3:FAD complex = complex of FAD, LPDE3
  LPDE3 = any of LPDE3-1 (LOC_OS01G22520.1) (JcCB0456011.10), LPDE3-2 (LOC_OS05G06750.1) (JcCB0456011.10)
  PDH E1 heterotetramer = complex of 2 Ghost homologue of PDHE1A, 2 Ghost homologue of PDHE1B, 2 FAD
  PDH E2 trimer = complex of 3 Ghost homologue of PDHE2

Members (1): JcCB0456011.10